Protein translocation > nucleus > nucleocytoplasmic transport > nuclear pore complex (NPC) > central subcomplex > nucleoporin (NUP62)
Oryza sativa ssp. indica, MapMan bin assignment (PLAZA 5.0)

Identifier: 23.5.1.1.6.2
Parent bin: Protein translocation > nucleus > nucleocytoplasmic transport > nuclear pore complex (NPC) > central subcomplex

Genes assigned to this bin (1):
- OsR498G0102367000.01
